DNA replication in Phytophthora kernoviae

Class: Genetic information processing. Proteins placed by automatic annotation (unreviewed entries).

Member: ribonucleoside-diphosphate reductase (EC 1.17.4.1). Genes: BBO99_00006823 (A0A3R7FW14)
  a 2'-deoxyribonucleoside 5'-diphosphate + [thioredoxin]-disulfide + H2O = a ribonucleoside 5'-diphosphate + [thioredoxin]-dithiol [RHEA:23252]
